MapMan bin: Redox homeostasis > glutathione-based redox regulation > glutathione degradation
Species: Dioscorea dumetorum
Database: MapMan bin assignment (PLAZA 5.0)
Identifier: 10.3.2
Parent bin: Redox homeostasis > glutathione-based redox regulation
Child terms with annotated genes: Redox homeostasis > glutathione-based redox regulation > glutathione degradation > gamma-glutamyl cyclotransferase (5); Redox homeostasis > glutathione-based redox regulation > glutathione degradation > oxoprolinase (2); Redox homeostasis > glutathione-based redox regulation > glutathione degradation > deaminated-glutathione amidase (2)

Redox homeostasis > glutathione-based redox regulation > glutathione degradation > gamma-glutamyl cyclotransferase (5):
- DDU500G0415
- DDU506G0369
- DDU550G0152
- DDU559G0027
- DDU757G0013

Redox homeostasis > glutathione-based redox regulation > glutathione degradation > oxoprolinase (2):
- DDU815G0007
- DDU743G0079

Redox homeostasis > glutathione-based redox regulation > glutathione degradation > deaminated-glutathione amidase (2):
- DDU610G0020
- DDU256G0457
